One subsystem of EMBL GEMs Limnohabitans planktonicus II D5, a genome-scale metabolic model of Limnohabitans planktonicus II D5: 3 reactions and 2 genes.
The model file names no subsystems; reactions are grouped by the subsystem or pathway that their identifiers have in BiGG, VMH, KEGG or MetaCyc, so a group may be only a fragment of its pathway.

1. DCTP deaminase, EC 3.5.4.13
   CTP + H+ + H2O → Ammonium + UTP  (cytosol)
   Genes: WP_019425458.1

2. Nucleoside-triphosphatase (UTP), EC 3.6.1.5
   H2O + UTP → H+ + Phosphate + UDP  (cytosol)
   Genes: WP_053172054.1

3. Uridine kinase (ITP:Uridine), EC 2.7.1.48
   ITP + Uridine → H+ + IDP + UMP  (cytosol)

Genes: WP_019425458.1, WP_053172054.1

Subsystem: Pyrimidine metabolism